Organism: Heliornis fulica. Proteins placed by automatic annotation (unreviewed entries).

Member: gamma-glutamyltransferase (EC 2.3.2.2); glutathione gamma-glutamate hydrolase (EC 3.4.19.13). Genes: Ggt1 (HELFUL_R05763, A0A7L2B0L2)
  an N-terminal (5-L-glutamyl)-[peptide] + an alpha-amino acid = 5-L-glutamyl amino acid + an N-terminal L-alpha-aminoacyl-[peptide] [RHEA:23904]
  an S-substituted glutathione + H2O = an S-substituted L-cysteinylglycine + L-glutamate [RHEA:59468]
  glutathione + H2O = L-cysteinylglycine + L-glutamate [RHEA:28807]

Pathway: glutathione metabolism (sulfur metabolism) in Heliornis fulica.
